E_coli_KTE31_388739.3_draft (MGXlab/DNNGIOR): Fatty acid biosynthesis
Organism: Roseobacter sp. SK209-2-6
35 reactions and 23 genes.
The model file names no subsystems; reactions are grouped by the subsystem or pathway that their identifiers have in BiGG, VMH, KEGG or MetaCyc, so a group may be only a fragment of its pathway.

reaction | equation | compartment | EC | gene rule | PMID
rxn05334_c0: (3R)-3-Hydroxybutanoyl-[acyl-carrier-protein] hydro-lyase | (R)-3-Hydroxyoctanoyl-[acyl-carrier protein] <-> (2E)-Octenoyl-[acp] + H2O | cytosol | 2.3.1.85, 2.3.1.86, 4.2.1.58 | fig|388739.3.peg.804 or fig|388739.3.peg.129 | -
rxn05325_c0: Octanoyl-[acyl-carrier protein]:malonyl-CoA C-acyltransferase(decarboxylating, oxoacyl- and enoyl-reducing) | NADH + H+ + (2E)-Octenoyl-[acp] -> Octanoyl-ACP + NAD | cytosol | 1.3.1.9, 2.3.1.86 | fig|388739.3.peg.122 or fig|388739.3.peg.1049 | -
rxn05343_c0: Octanoyl-[acyl-carrier protein]:malonyl-[acyl-carrier-protein] C-acyltransferase (decarboxylating) | Octanoyl-ACP + Malonyl-acyl-carrierprotein- -> CO2 + 3-oxodecanoyl-acp + ACP | cytosol | 2.3.1.179, 2.3.1.180, 2.3.1.41 | fig|388739.3.peg.126 or fig|388739.3.peg.2482 | -
rxn05338_c0: (3R)-3-Hydroxydecanoyl-[acyl-carrier-protein]:NADP+ oxidoreductase | (R)-3-Hydroxydecanoyl-[acyl-carrier protein] + NADP <-> 3-oxodecanoyl-acp + NADPH + H+ | cytosol | 1.1.1.100, 2.3.1.85, 2.3.1.86 | fig|388739.3.peg.2033 or fig|388739.3.peg.2485 | -
rxn05458_c0: [Acyl-carrier-protein] acetyltransferase | hexadecanoyl-acp + CoA + H+ <-> Palmitoyl-CoA + ACP | cytosol | - | fig|388739.3.peg.2486 or fig|388739.3.peg.1794 | -
rxn05465_c0: Malonyl-CoA:[acyl-carrier-protein] S-malonyltransferase | H+ + Malonyl-CoA + ACP <-> CoA + Malonyl-acyl-carrierprotein- | cytosol | 2.3.1.39, 2.3.1.85, 2.3.1.86 | fig|388739.3.peg.2486 or fig|388739.3.peg.1794 or fig|388739.3.peg.992 or fig|388739.3.peg.2484 | -
rxn05346_c0: butyryl-[acyl-carrier protein]:malonyl-[acyl-carrier-protein] C-acyltransferase (decarboxylating) | Butyryl-ACP + Malonyl-acyl-carrierprotein- -> 3-Oxohexanoyl-[acp] + CO2 + ACP | cytosol | 2.3.1.179, 2.3.1.180, 2.3.1.41 | fig|388739.3.peg.126 or fig|388739.3.peg.2482 | -
rxn05337_c0: (3R)-3-Hydroxyhexanoyl-[acyl-carrier-protein]:NADP+ oxidoreductase | D-3-Hydroxyhexanoyl-[acp] + NADP <-> NADPH + 3-Oxohexanoyl-[acp] | cytosol | 1.1.1.100, 2.3.1.85, 2.3.1.86 | fig|388739.3.peg.2033 or fig|388739.3.peg.2485 | -
rxn05349_c0: acetyl-CoA:[acyl-carrier-protein] S-acetyltransferase | Acetyl-CoA + ACP <-> CoA + Acetyl-ACP | cytosol | 2.3.1.179, 2.3.1.180, 2.3.1.38 | fig|388739.3.peg.992 or fig|388739.3.peg.2484 | -
rxn05347_c0: Acyl-[acyl-carrier-protein]:malonyl-[acyl-carrier-protein] C-acyltransferase (decarboxylating) | Acetyl-ACP + Malonyl-acyl-carrierprotein- -> CO2 + Acetoacetyl-ACP + ACP | cytosol | 2.3.1.179, 2.3.1.180, 2.3.1.41 | fig|388739.3.peg.126 or fig|388739.3.peg.2482 | -
rxn05339_c0: (3R)-3-Hydroxybutanoyl-[acyl-carrier protein]:NADP+ oxidoreductase | NADP + (R)-3-Hydroxybutanoyl-[acyl-carrier protein] <-> NADPH + Acetoacetyl-ACP | cytosol | 1.1.1.100, 2.3.1.85, 2.3.1.86 | fig|388739.3.peg.2033 or fig|388739.3.peg.2485 | -
rxn05350_c0: hexanoyl-[acyl-carrier protein]:malonyl-[acyl-carrier-protein] C-acyltransferase (decarboxylating) | Hexanoyl-ACP + H+ + Malonyl-acyl-carrierprotein- -> 3-oxooctanoyl-acp + CO2 + ACP | cytosol | 2.3.1.179, 2.3.1.180, 2.3.1.41 | fig|388739.3.peg.126 or fig|388739.3.peg.2482 | -
rxn05341_c0: (3R)-3-Hydroxyoctanoyl-[acyl-carrier-protein]:NADP+ oxidoreductase | NADP + (R)-3-Hydroxyoctanoyl-[acyl-carrier protein] <-> NADPH + H+ + 3-oxooctanoyl-acp | cytosol | 1.1.1.100, 2.3.1.85, 2.3.1.86 | fig|388739.3.peg.2033 or fig|388739.3.peg.2485 | -
rxn08766_c0: FabH | Acetyl-CoA + Malonyl-acyl-carrierprotein- -> Acetoacetyl-ACP + CoA + CO2 | cytosol | 2.3.1.180 | fig|388739.3.peg.2560 or fig|388739.3.peg.3015 | -
rxn05348_c0: Decanoyl-[acyl-carrier protein]:malonyl-[acyl-carrier-protein] C-acyltransferase (decarboxylating) | Decanoyl-ACP + Malonyl-acyl-carrierprotein- -> 3-oxododecanoyl-acp + CO2 + ACP | cytosol | 2.3.1.179, 2.3.1.180, 2.3.1.41 | fig|388739.3.peg.126 or fig|388739.3.peg.2482 | -
rxn05340_c0: (3R)-3-Hydroxydodecanoyl-[acyl-carrier-protein]:NADP+ oxidoreductase | D-3-Hydroxydodecanoyl-[acp] + NADP <-> NADPH + 3-oxododecanoyl-acp | cytosol | 1.1.1.100, 2.3.1.85, 2.3.1.86 | fig|388739.3.peg.2033 or fig|388739.3.peg.2485 | -
rxn05345_c0: dodecanoyl-[acyl-carrier-protein]:malonyl-[acyl-carrier-protein] C-acyltransferase (decarboxylating) | Dodecanoyl-ACP + Malonyl-acyl-carrierprotein- -> 3-oxotetradecanoyl-acp + CO2 + ACP | cytosol | 2.3.1.179, 2.3.1.180, 2.3.1.41 | fig|388739.3.peg.126 or fig|388739.3.peg.2482 | -
rxn05342_c0: (3R)-3-Hydroxytetradecanoyl-[acyl-carrier-protein]:NADP+ oxidoreductase | NADP + HMA <-> NADPH + 3-oxotetradecanoyl-acp | cytosol | 1.1.1.100, 2.3.1.85, 2.3.1.86 | fig|388739.3.peg.2033 or fig|388739.3.peg.2485 | -
rxn05344_c0: Tetradecanoyl-[acyl-carrier protein]:malonyl-[acyl-carrier-protein] C-acyltransferase (decarboxylating) | Myristoyl-ACP + Malonyl-acyl-carrierprotein- -> CO2 + 3-oxohexadecanoyl-acp + ACP | cytosol | 2.3.1.179, 2.3.1.180, 2.3.1.41 | fig|388739.3.peg.126 or fig|388739.3.peg.2482 | -
rxn05336_c0: (3R)-3-Hydroxypalmitoyl-[acyl-carrier-protein]:NADP+ oxidoreductase | R-3-hydroxypalmitoyl-acyl-carrierprotein- + NADP <-> 3-oxohexadecanoyl-acp + NADPH | cytosol | 1.1.1.100, 2.3.1.85, 2.3.1.86 | fig|388739.3.peg.2033 or fig|388739.3.peg.2485 | -
rxn05329_c0: (3R)-3-Hydroxybutanoyl-[acyl-carrier-protein] hydro-lyase | (R)-3-Hydroxybutanoyl-[acyl-carrier protein] <-> But-2-enoyl-[acyl-carrier protein] + H2O | cytosol | 4.2.1.58 | fig|388739.3.peg.129 or fig|388739.3.peg.804 | -
rxn05322_c0: Butyryl-[acyl-carrier protein]:malonyl-CoA C-acyltransferase(decarboxylating, oxoacyl- and enoyl-reducing) | NADH + 2 H+ + But-2-enoyl-[acyl-carrier protein] -> NAD + Butyryl-ACP | cytosol | 1.3.1.9, 2.3.1.86 | fig|388739.3.peg.122 or fig|388739.3.peg.1049 | -
rxn05335_c0: (3R)-3-Hydroxypalmitoyl-[acyl-carrier-protein] hydro-lyase | HMA <-> (2E)-Tetradecenoyl-[acp] + H2O | cytosol | 2.3.1.85, 2.3.1.86, 4.2.1.59 | fig|388739.3.peg.129 | -
rxn05323_c0: Tetradecanoyl-[acyl-carrier protein]:malonyl-CoA C-acyltransferase(decarboxylating, oxoacyl- and enoyl-reducing) | NADH + 2 H+ + (2E)-Tetradecenoyl-[acp] -> NAD + Myristoyl-ACP | cytosol | 1.3.1.9, 2.3.1.86 | fig|388739.3.peg.122 or fig|388739.3.peg.1049 | -
rxn05330_c0: (3R)-3-Hydroxybutanoyl-[acyl-carrier-protein] hydro-lyase | D-3-Hydroxyhexanoyl-[acp] <-> (2E)-Hexenoyl-[acp] + H2O | cytosol | 2.3.1.85, 2.3.1.86, 4.2.1.58 | fig|388739.3.peg.129 or fig|388739.3.peg.804 | -
rxn05326_c0: Hexanoyl-[acyl-carrier protein]:malonyl-CoA C-acyltransferase(decarboxylating, oxoacyl- and enoyl-reducing) | NADH + H+ + (2E)-Hexenoyl-[acp] -> NAD + Hexanoyl-ACP | cytosol | 1.3.1.9, 2.3.1.86 | fig|388739.3.peg.122 or fig|388739.3.peg.1049 | -
rxn00947_c0: Palmitate:CoA ligase (AMP-forming) | ATP + CoA + Palmitate -> PPi + AMP + H+ + Palmitoyl-CoA | cytosol | 6.2.1.3 | fig|388739.3.peg.629 or fig|388739.3.peg.1409 or fig|388739.3.peg.4107 or fig|388739.3.peg.2118 or fig|388739.3.peg.4330 or fig|388739.3.peg.2396 or fig|388739.3.peg.3361 | -
rxn05331_c0: (3R)-3-Hydroxybutanoyl-[acyl-carrier-protein] hydro-lyase | D-3-Hydroxydodecanoyl-[acp] <-> H2O + (2E)-Dodecenoyl-[acp] | cytosol | 2.3.1.85, 2.3.1.86, 4.2.1.58 | fig|388739.3.peg.129 or fig|388739.3.peg.804 | -
rxn05324_c0: Dodecanoyl-[acyl-carrier protein]:malonyl-CoA C-acyltransferase(decarboxylating, oxoacyl- and enoyl-reducing) | (2E)-Dodecenoyl-[acp] + NADH + 2 H+ -> Dodecanoyl-ACP + NAD | cytosol | 1.3.1.9, 2.3.1.86 | fig|388739.3.peg.122 or fig|388739.3.peg.1049 | -
rxn00533_c0: Acetyl-CoA:carbon-dioxide ligase (ADP-forming) | ATP + Acetyl-CoA + H2CO3 -> ADP + Phosphate + H+ + Malonyl-CoA | cytosol | 6.4.1.2 | fig|388739.3.peg.2019 or fig|388739.3.peg.1487 | -
rxn05332_c0: (3R)-3-Hydroxypalmitoyl-[acyl-carrier-protein] hydro-lyase | R-3-hydroxypalmitoyl-acyl-carrierprotein- <-> H2O + (2E)-Hexadecenoyl-[acp] | cytosol | 2.3.1.85, 2.3.1.86, 4.2.1.61 | fig|388739.3.peg.804 or fig|388739.3.peg.129 | -
rxn05328_c0: Hexadecanoyl-[acyl-carrier protein]:malonyl-CoA C-acyltransferase(decarboxylating, oxoacyl- and enoyl-reducing) | (2E)-Hexadecenoyl-[acp] + NADH + H+ -> NAD + hexadecanoyl-acp | cytosol | 1.3.1.9, 2.3.1.86 | fig|388739.3.peg.122 or fig|388739.3.peg.1049 | -
rxn05333_c0: (3R)-3-Hydroxybutanoyl-[acyl-carrier-protein] hydro-lyase | (R)-3-Hydroxydecanoyl-[acyl-carrier protein] <-> H2O + H+ + (2E)-Decenoyl-[acp] | cytosol | 2.3.1.85, 2.3.1.86, 4.2.1.58 | fig|388739.3.peg.129 | -
rxn05327_c0: Decanoyl-[acyl-carrier protein]:malonyl-CoA C-acyltransferase(decarboxylating, oxoacyl- and enoyl-reducing) | (2E)-Decenoyl-[acp] + NADH + 2 H+ -> NAD + Decanoyl-ACP | cytosol | 1.3.1.9, 2.3.1.86 | fig|388739.3.peg.122 or fig|388739.3.peg.1049 | -
rxn07455_c0: decenoyl-[acyl-carrier-protein] delta2-trans-delta3-cis-isomerase | (2E)-Decenoyl-[acp] <-> cis-3-Decenoyl-[acyl-carrier protein] | cytosol | 5.3.3.14 | fig|388739.3.peg.129 or fig|388739.3.peg.129 | -